AMP biosynthesis via de novo pathway in Lodderomyces metapsilosis

Class: Purine metabolism. Proteins placed by automatic annotation (unreviewed entries).

Sub-pathway: AMP from IMP
Step 1 of 2: adenylosuccinate synthase (EC 6.3.4.4). Genes: I9W82_000240 (A0A8H7ZG25)
  IMP + L-aspartate + GTP = N(6)-(1,2-dicarboxyethyl)-AMP + GDP + phosphate + 2 H(+) [RHEA:15753]
Step 2 of 2: adenylosuccinate lyase (EC 4.3.2.2). Genes: I9W82_002309 (A0A8H8DBI0)
  N(6)-(1,2-dicarboxyethyl)-AMP = fumarate + AMP [RHEA:16853]
  (2S)-2-[5-amino-1-(5-phospho-beta-D-ribosyl)imidazole-4-carboxamido]succinate = 5-amino-1-(5-phospho-beta-D-ribosyl)imidazole-4-carboxamide + fumarate [RHEA:23920]
